DUMP biosynthesis in Thalassarche chlororhynchos

Class: Pyrimidine metabolism. Proteins placed by automatic annotation (unreviewed entries).

Sub-pathway: dUMP from dCTP (dUTP route)
Step 2 of 2: dUTP diphosphatase (EC 3.6.1.23). Genes: Dut (THACHL_R02094, A0A7L3JAM0)
  dUTP + H2O = dUMP + diphosphate + H(+) [RHEA:10248]
